Clusters of the STRING functional association network
Organism: Geothermobacter sp. EPRM

Citrate cycle (TCA cycle): ORJ62843.1 (Hypothetical protein); ORJ63016.1 (Type I citrate synthase); sucC (succinate--CoA ligase subunit beta); sucD (succinate--CoA ligase subunit alpha); ORJ62116.1 (Aspartate aminotransferase); pckA (Phosphoenolpyruvate carboxykinase (ATP)); ORJ61546.1 (Fumarate hydratase); ORJ61294.1 (Pyruvate:ferredoxin (flavodoxin) oxidoreductase); ORJ60688.1 (Succinate-semialdehyde dehydrogenase I); ORJ60235.1 (Dihydrolipoamide succinyltransferase); ORJ60236.1 (2-oxoglutarate dehydrogenase E1 component); ORJ59793.1 (Aconitate hydratase 1); ORJ59825.1 (Hypothetical protein); ORJ59826.1 (3-methyl-2-oxobutanoate dehydrogenase subunit VorB); ORJ59891.1 (2-oxoglutarate oxidoreductase); ORJ59827.1 (2-oxoacid:ferredoxin oxidoreductase subunit gamma); ORJ59573.1 (Pyruvate carboxylase); aspA (Aspartate ammonia-lyase); ORJ57417.1 (Hypothetical protein); ORJ57418.1 (Hypothetical protein); ORJ57151.1 (Pyruvate, phosphate dikinase); ORJ57089.1 (Bifunctional aconitate hydratase 2/2-methylisocitrate dehydratase); ORJ57098.1 (Isocitrate dehydrogenase (NADP(+))); mdh (Malate dehydrogenase); ORJ57100.1 (Tungsten formylmethanofuran dehydrogenase); ORJ57101.1 (2-oxoglutarate synthase subunit alpha); ORJ57102.1 (2-oxoacid:ferredoxin oxidoreductase subunit beta); ORJ57103.1 (2-oxoglutarate ferredoxin oxidoreductase subunit gamma)
Tricarboxylic acid cycle, and Gluconeogenesis: ORJ62843.1 (Hypothetical protein); ORJ63016.1 (Type I citrate synthase); sucC (succinate--CoA ligase subunit beta); sucD (succinate--CoA ligase subunit alpha); ORJ62116.1 (Aspartate aminotransferase); pckA (Phosphoenolpyruvate carboxykinase (ATP)); ORJ61546.1 (Fumarate hydratase); ORJ60688.1 (Succinate-semialdehyde dehydrogenase I); ORJ60235.1 (Dihydrolipoamide succinyltransferase); ORJ60236.1 (2-oxoglutarate dehydrogenase E1 component); ORJ59793.1 (Aconitate hydratase 1); ORJ59573.1 (Pyruvate carboxylase); aspA (Aspartate ammonia-lyase); ORJ57151.1 (Pyruvate, phosphate dikinase); ORJ57089.1 (Bifunctional aconitate hydratase 2/2-methylisocitrate dehydratase); mdh (Malate dehydrogenase)
Fumarate hydratase activity, and Gluconeogenesis: ORJ62116.1 (Aspartate aminotransferase); pckA (Phosphoenolpyruvate carboxykinase (ATP)); ORJ61546.1 (Fumarate hydratase); ORJ60688.1 (Succinate-semialdehyde dehydrogenase I); ORJ59573.1 (Pyruvate carboxylase); aspA (Aspartate ammonia-lyase); ORJ57151.1 (Pyruvate, phosphate dikinase); mdh (Malate dehydrogenase)
Oxidoreductase activity, acting on NAD(P)H, quinone or similar compound as acceptor, and Thioredoxin-like [2Fe-2S] ferredoxin: ORJ63318.1 (Ni,Fe-hydrogenase III large subunit); ORJ63458.1 (Peptidase M16); ORJ62851.1 (Peptidase M16); ORJ62852.1 (Hypothetical protein); ORJ62082.1 (NAD(P)-dependent oxidoreductase); ORJ62113.1 (Dihydropyrimidine dehydrogenase subunit A); ORJ62114.1 (Hypothetical protein); nuoN (Hypothetical protein); ORJ62131.1 (NADH-quinone oxidoreductase subunit M); ORJ62132.1 (NADH-quinone oxidoreductase subunit L); nuoK (NADH-quinone oxidoreductase subunit K); ORJ62134.1 (NADH-quinone oxidoreductase subunit J); nuoI (NADH-quinone oxidoreductase subunit I); nuoH (NADH-quinone oxidoreductase subunit H); ORJ62137.1 (NADH dehydrogenase (quinone) subunit G); ORJ62138.1 (NADH-quinone oxidoreductase subunit F); ORJ62139.1 (NADH-quinone oxidoreductase subunit E); nuoC (NADH-quinone oxidoreductase subunit B/C/D); nuoA (NADH-quinone oxidoreductase subunit A); ORJ62185.1 (Hypothetical protein); ORJ61506.1 (Hypothetical protein); ORJ59527.1 (4Fe-4S ferredoxin); ORJ59275.1 (NAD(P)H-dependent oxidoreductase subunit E); ORJ59276.1 (NADH-quinone oxidoreductase subunit F); ORJ59277.1 ((2Fe-2S)-binding protein); ORJ58692.1 (Glutamate synthase); ORJ58738.1 (Formate dehydrogenase subunit alpha); ORJ57555.1 (4Fe-4S ferredoxin); nuoA-2 (NADH-quinone oxidoreductase subunit A); nuoB (NADH-quinone oxidoreductase subunit B); nuoC-2 (NADH-quinone oxidoreductase subunit C); nuoD (NADH-quinone oxidoreductase subunit D); ORJ57453.1 (NADH-quinone oxidoreductase subunit E); ORJ57454.1 (NADH-quinone oxidoreductase subunit F); ORJ57455.1 (NADH dehydrogenase (quinone) subunit G); nuoH-2 (NADH-quinone oxidoreductase subunit H); nuoI-2 (NADH-quinone oxidoreductase subunit I); ORJ57459.1 (NADH-quinone oxidoreductase subunit J); nuoK-2 (NADH-quinone oxidoreductase subunit K); ORJ57461.1 (NADH-quinone oxidoreductase subunit L); ORJ57462.1 (Fe-S-binding domain-containing protein); nuoN-2 (NADH-quinone oxidoreductase subunit N); ORJ55903.1 (Cytochrome B6); ORJ55904.1 (Cytochrome B6); ORJ54259.1 (Hypothetical protein)
Oxidoreductase activity, acting on NAD(P)H, quinone or similar compound as acceptor, and Thioredoxin-like [2Fe-2S] ferredoxin: ORJ63318.1 (Ni,Fe-hydrogenase III large subunit); ORJ62113.1 (Dihydropyrimidine dehydrogenase subunit A); ORJ62114.1 (Hypothetical protein); nuoN (Hypothetical protein); ORJ62131.1 (NADH-quinone oxidoreductase subunit M); ORJ62132.1 (NADH-quinone oxidoreductase subunit L); nuoK (NADH-quinone oxidoreductase subunit K); ORJ62134.1 (NADH-quinone oxidoreductase subunit J); nuoI (NADH-quinone oxidoreductase subunit I); nuoH (NADH-quinone oxidoreductase subunit H); ORJ62137.1 (NADH dehydrogenase (quinone) subunit G); ORJ62138.1 (NADH-quinone oxidoreductase subunit F); ORJ62139.1 (NADH-quinone oxidoreductase subunit E); nuoC (NADH-quinone oxidoreductase subunit B/C/D); nuoA (NADH-quinone oxidoreductase subunit A); ORJ62185.1 (Hypothetical protein); ORJ61506.1 (Hypothetical protein); ORJ59275.1 (NAD(P)H-dependent oxidoreductase subunit E); ORJ59276.1 (NADH-quinone oxidoreductase subunit F); ORJ59277.1 ((2Fe-2S)-binding protein); ORJ58692.1 (Glutamate synthase); ORJ58738.1 (Formate dehydrogenase subunit alpha); ORJ57555.1 (4Fe-4S ferredoxin); nuoA-2 (NADH-quinone oxidoreductase subunit A); nuoB (NADH-quinone oxidoreductase subunit B); nuoC-2 (NADH-quinone oxidoreductase subunit C); nuoD (NADH-quinone oxidoreductase subunit D); ORJ57453.1 (NADH-quinone oxidoreductase subunit E); ORJ57454.1 (NADH-quinone oxidoreductase subunit F); ORJ57455.1 (NADH dehydrogenase (quinone) subunit G); nuoH-2 (NADH-quinone oxidoreductase subunit H); nuoI-2 (NADH-quinone oxidoreductase subunit I); ORJ57459.1 (NADH-quinone oxidoreductase subunit J); nuoK-2 (NADH-quinone oxidoreductase subunit K); ORJ57461.1 (NADH-quinone oxidoreductase subunit L); ORJ57462.1 (Fe-S-binding domain-containing protein); nuoN-2 (NADH-quinone oxidoreductase subunit N); ORJ54259.1 (Hypothetical protein)
Oxidoreductase activity, acting on NAD(P)H, quinone or similar compound as acceptor, and NuoE domain: ORJ62113.1 (Dihydropyrimidine dehydrogenase subunit A); nuoN (Hypothetical protein); ORJ62131.1 (NADH-quinone oxidoreductase subunit M); ORJ62132.1 (NADH-quinone oxidoreductase subunit L); nuoK (NADH-quinone oxidoreductase subunit K); ORJ62134.1 (NADH-quinone oxidoreductase subunit J); nuoI (NADH-quinone oxidoreductase subunit I); nuoH (NADH-quinone oxidoreductase subunit H); ORJ62137.1 (NADH dehydrogenase (quinone) subunit G); ORJ62138.1 (NADH-quinone oxidoreductase subunit F); ORJ62139.1 (NADH-quinone oxidoreductase subunit E); nuoC (NADH-quinone oxidoreductase subunit B/C/D); nuoA (NADH-quinone oxidoreductase subunit A); ORJ62185.1 (Hypothetical protein); ORJ61506.1 (Hypothetical protein); ORJ59275.1 (NAD(P)H-dependent oxidoreductase subunit E); ORJ59277.1 ((2Fe-2S)-binding protein); ORJ58692.1 (Glutamate synthase); nuoA-2 (NADH-quinone oxidoreductase subunit A); nuoB (NADH-quinone oxidoreductase subunit B); nuoC-2 (NADH-quinone oxidoreductase subunit C); nuoD (NADH-quinone oxidoreductase subunit D); ORJ57453.1 (NADH-quinone oxidoreductase subunit E); ORJ57454.1 (NADH-quinone oxidoreductase subunit F); ORJ57455.1 (NADH dehydrogenase (quinone) subunit G); nuoH-2 (NADH-quinone oxidoreductase subunit H); nuoI-2 (NADH-quinone oxidoreductase subunit I); ORJ57459.1 (NADH-quinone oxidoreductase subunit J); nuoK-2 (NADH-quinone oxidoreductase subunit K); ORJ57461.1 (NADH-quinone oxidoreductase subunit L); ORJ57462.1 (Fe-S-binding domain-containing protein); nuoN-2 (NADH-quinone oxidoreductase subunit N)
Oxidoreductase activity, acting on NAD(P)H, quinone or similar compound as acceptor: nuoN (Hypothetical protein); ORJ62131.1 (NADH-quinone oxidoreductase subunit M); ORJ62132.1 (NADH-quinone oxidoreductase subunit L); nuoK (NADH-quinone oxidoreductase subunit K); ORJ62134.1 (NADH-quinone oxidoreductase subunit J); nuoI (NADH-quinone oxidoreductase subunit I); nuoH (NADH-quinone oxidoreductase subunit H); ORJ62137.1 (NADH dehydrogenase (quinone) subunit G); ORJ62138.1 (NADH-quinone oxidoreductase subunit F); ORJ62139.1 (NADH-quinone oxidoreductase subunit E); nuoA (NADH-quinone oxidoreductase subunit A); ORJ59275.1 (NAD(P)H-dependent oxidoreductase subunit E); ORJ59277.1 ((2Fe-2S)-binding protein); nuoA-2 (NADH-quinone oxidoreductase subunit A); nuoB (NADH-quinone oxidoreductase subunit B); nuoC-2 (NADH-quinone oxidoreductase subunit C); nuoD (NADH-quinone oxidoreductase subunit D); ORJ57453.1 (NADH-quinone oxidoreductase subunit E); ORJ57454.1 (NADH-quinone oxidoreductase subunit F); nuoH-2 (NADH-quinone oxidoreductase subunit H); nuoI-2 (NADH-quinone oxidoreductase subunit I); ORJ57459.1 (NADH-quinone oxidoreductase subunit J); nuoK-2 (NADH-quinone oxidoreductase subunit K); ORJ57461.1 (NADH-quinone oxidoreductase subunit L); ORJ57462.1 (Fe-S-binding domain-containing protein); nuoN-2 (NADH-quinone oxidoreductase subunit N)
Quinone, and NADH-quinone oxidoreductase, chain M/4: nuoA-2 (NADH-quinone oxidoreductase subunit A); nuoB (NADH-quinone oxidoreductase subunit B); nuoC-2 (NADH-quinone oxidoreductase subunit C); nuoD (NADH-quinone oxidoreductase subunit D); ORJ57454.1 (NADH-quinone oxidoreductase subunit F); nuoH-2 (NADH-quinone oxidoreductase subunit H); nuoI-2 (NADH-quinone oxidoreductase subunit I); ORJ57459.1 (NADH-quinone oxidoreductase subunit J); nuoK-2 (NADH-quinone oxidoreductase subunit K); ORJ57461.1 (NADH-quinone oxidoreductase subunit L); ORJ57462.1 (Fe-S-binding domain-containing protein); nuoN-2 (NADH-quinone oxidoreductase subunit N)
Quinone: nuoA-2 (NADH-quinone oxidoreductase subunit A); nuoC-2 (NADH-quinone oxidoreductase subunit C); ORJ57459.1 (NADH-quinone oxidoreductase subunit J); nuoK-2 (NADH-quinone oxidoreductase subunit K); ORJ57461.1 (NADH-quinone oxidoreductase subunit L); nuoN-2 (NADH-quinone oxidoreductase subunit N)
Proton-conducting membrane transporter, and NADH-ubiquinone oxidoreductase chain 4L/K: nuoN (Hypothetical protein); ORJ62131.1 (NADH-quinone oxidoreductase subunit M); ORJ62132.1 (NADH-quinone oxidoreductase subunit L); nuoK (NADH-quinone oxidoreductase subunit K); ORJ62134.1 (NADH-quinone oxidoreductase subunit J); nuoH (NADH-quinone oxidoreductase subunit H)
Mixed, incl. FAD dependent oxidoreductase, and NADH dehydrogenase, subunit C: ORJ62113.1 (Dihydropyrimidine dehydrogenase subunit A); nuoC (NADH-quinone oxidoreductase subunit B/C/D); ORJ62185.1 (Hypothetical protein); ORJ61506.1 (Hypothetical protein); ORJ58692.1 (Glutamate synthase)
NADH dehydrogenase complex, and 4Fe-4S dicluster domain: ORJ63318.1 (Ni,Fe-hydrogenase III large subunit); ORJ62114.1 (Hypothetical protein); ORJ59276.1 (NADH-quinone oxidoreductase subunit F); ORJ58738.1 (Formate dehydrogenase subunit alpha); ORJ57555.1 (4Fe-4S ferredoxin); ORJ54259.1 (Hypothetical protein)
Peptidase M16, C-terminal, and Rieske [2Fe-2S] domain: ORJ63458.1 (Peptidase M16); ORJ62851.1 (Peptidase M16); ORJ62852.1 (Hypothetical protein); ORJ62082.1 (NAD(P)-dependent oxidoreductase); ORJ55903.1 (Cytochrome B6); ORJ55904.1 (Cytochrome B6)
Cytochrome-c oxidase activity, and Cytochrome c: ORJ62858.1 (Cytochrome C oxidase Cbb3); ORJ62859.1 (Cytochrome-c oxidase, cbb3-type subunit II); ORJ62190.1 (Hypothetical protein); ORJ60490.1 (Hypothetical protein); ORJ60491.1 (Hypothetical protein); ORJ60492.1 (Hypothetical protein); ctaB (Hypothetical protein); ORJ59845.1 (Cytochrome c oxidase subunit II); ORJ59846.1 (Cytochrome-c oxidase); ORJ59847.1 (Cytochrome C oxidase subunit III); ORJ59848.1 (Cytochrome c oxidase subunit I); ORJ59849.1 (Hypothetical protein); ORJ57688.1 (Hypothetical protein)
Cytochrome c, and Respiratory chain: ORJ62858.1 (Cytochrome C oxidase Cbb3); ORJ62859.1 (Cytochrome-c oxidase, cbb3-type subunit II); ORJ62190.1 (Hypothetical protein); ORJ60490.1 (Hypothetical protein); ORJ60491.1 (Hypothetical protein); ORJ60492.1 (Hypothetical protein)
Cytochrome-c oxidase activity, and Heme biosynthesis: ctaB (Hypothetical protein); ORJ59845.1 (Cytochrome c oxidase subunit II); ORJ59846.1 (Cytochrome-c oxidase); ORJ59847.1 (Cytochrome C oxidase subunit III); ORJ59848.1 (Cytochrome c oxidase subunit I)
Hexose catabolic process, and Proton-conducting membrane transporter: ORJ63314.1 (Hydrogenase 4 subunit B); ORJ63315.1 (Formate hydrogenlyase); ORJ63316.1 (Formate hydrogenlyase); ORJ63317.1 (Hydrogenase 4 subunit F); ORJ63319.1 (Hydrogenase)
Mixed, incl. Anaerobic respiration, and Nitrate metabolic process: ORJ62374.1 (Hypothetical protein); ORJ62417.1 (Hypothetical protein); ORJ62435.1 (Hypothetical protein); ORJ62436.1 (Hypothetical protein); ORJ62437.1 (Hypothetical protein); ORJ60690.1 (Oxidoreductase); ORJ60661.1 (4Fe-4S ferredoxin); ORJ60662.1 (Derived by automated computational analysis using gene prediction meth); ORJ60663.1 (Hypothetical protein); ORJ60664.1 (Hypothetical protein); ORJ60458.1 (Hypothetical protein); ORJ60542.1 (Formate dehydrogenase subunit gamma); ORJ60459.1 (4Fe-4S ferredoxin); ORJ60460.1 (Formate dehydrogenase-N subunit alpha); ORJ59878.1 (Nitronate monooxygenase); ORJ59328.1 (Molybdopterin oxidoreductase); ORJ59329.1 (Molybdopterin oxidoreductase); ORJ58723.1 (Twin-arginine translocation pathway signal protein); ORJ58784.1 (Polysulfide reductase); ORJ58558.1 (Hypothetical protein); ORJ58560.1 (Hypothetical protein); ORJ58561.1 (4Fe-4S ferredoxin); ORJ58624.1 (Molybdopterin oxidoreductase); ORJ58562.1 (Hypothetical protein); ORJ58563.1 (Cytochrome C oxidase Cbb3); ORJ58581.1 (Formate dehydrogenase); ORJ58610.1 (Derived by automated computational analysis using gene prediction meth); ORJ57554.1 (Hypothetical protein); napA (Periplasmic nitrate reductase subunit alpha); napD (Hypothetical protein); ORJ57600.1 (Cytochrome C552); ORJ55917.1 (Derived by automated computational analysis using gene prediction meth); ORJ54283.1 (Nitrate reductase subunit alpha); ORJ54284.1 (Nitrate reductase subunit beta); ORJ54285.1 (Nitrate reductase molybdenum cofactor assembly chaperone); ORJ54286.1 (Respiratory nitrate reductase subunit gamma); ORJ54287.1 (MFS transporter); ORJ54288.1 (Antiporter); ORJ54289.1 (Histidine kinase)
Mixed, incl. Anaerobic respiration, and Formate dehydrogenase (NAD+) activity: ORJ62374.1 (Hypothetical protein); ORJ62417.1 (Hypothetical protein); ORJ62435.1 (Hypothetical protein); ORJ62436.1 (Hypothetical protein); ORJ62437.1 (Hypothetical protein); ORJ60664.1 (Hypothetical protein); ORJ60458.1 (Hypothetical protein); ORJ60542.1 (Formate dehydrogenase subunit gamma); ORJ60459.1 (4Fe-4S ferredoxin); ORJ60460.1 (Formate dehydrogenase-N subunit alpha); ORJ59328.1 (Molybdopterin oxidoreductase); ORJ59329.1 (Molybdopterin oxidoreductase); ORJ58723.1 (Twin-arginine translocation pathway signal protein); ORJ58784.1 (Polysulfide reductase); ORJ58558.1 (Hypothetical protein); ORJ58560.1 (Hypothetical protein); ORJ58561.1 (4Fe-4S ferredoxin); ORJ58624.1 (Molybdopterin oxidoreductase); ORJ58562.1 (Hypothetical protein); ORJ58563.1 (Cytochrome C oxidase Cbb3); ORJ58581.1 (Formate dehydrogenase); ORJ58610.1 (Derived by automated computational analysis using gene prediction meth); ORJ57554.1 (Hypothetical protein); napA (Periplasmic nitrate reductase subunit alpha); napD (Hypothetical protein); ORJ57600.1 (Cytochrome C552); ORJ55917.1 (Derived by automated computational analysis using gene prediction meth)
Anaerobic respiration, and Formate dehydrogenase (NAD+) activity: ORJ62374.1 (Hypothetical protein); ORJ60458.1 (Hypothetical protein); ORJ60542.1 (Formate dehydrogenase subunit gamma); ORJ60459.1 (4Fe-4S ferredoxin); ORJ60460.1 (Formate dehydrogenase-N subunit alpha); ORJ59328.1 (Molybdopterin oxidoreductase); ORJ59329.1 (Molybdopterin oxidoreductase); ORJ58723.1 (Twin-arginine translocation pathway signal protein); ORJ58784.1 (Polysulfide reductase); ORJ58560.1 (Hypothetical protein); ORJ58561.1 (4Fe-4S ferredoxin); ORJ58624.1 (Molybdopterin oxidoreductase); ORJ58562.1 (Hypothetical protein); ORJ58563.1 (Cytochrome C oxidase Cbb3); ORJ58581.1 (Formate dehydrogenase); ORJ58610.1 (Derived by automated computational analysis using gene prediction meth); ORJ57554.1 (Hypothetical protein); napA (Periplasmic nitrate reductase subunit alpha); napD (Hypothetical protein); ORJ57600.1 (Cytochrome C552)
Mixed, incl. Molybdopterin cofactor binding, and 4Fe-4S dicluster domain: ORJ62374.1 (Hypothetical protein); ORJ60458.1 (Hypothetical protein); ORJ60542.1 (Formate dehydrogenase subunit gamma); ORJ60459.1 (4Fe-4S ferredoxin); ORJ60460.1 (Formate dehydrogenase-N subunit alpha); ORJ59328.1 (Molybdopterin oxidoreductase); ORJ59329.1 (Molybdopterin oxidoreductase); ORJ58723.1 (Twin-arginine translocation pathway signal protein); ORJ58784.1 (Polysulfide reductase); ORJ58581.1 (Formate dehydrogenase); ORJ58610.1 (Derived by automated computational analysis using gene prediction meth); ORJ57554.1 (Hypothetical protein); napA (Periplasmic nitrate reductase subunit alpha); napD (Hypothetical protein); ORJ57600.1 (Cytochrome C552)
Mixed, incl. 4Fe-4S dicluster domain, and Tetrahaem cytochrome domain: ORJ59328.1 (Molybdopterin oxidoreductase); ORJ59329.1 (Molybdopterin oxidoreductase); ORJ58723.1 (Twin-arginine translocation pathway signal protein); ORJ58784.1 (Polysulfide reductase); ORJ58610.1 (Derived by automated computational analysis using gene prediction meth)
Tricarboxylic acid cycle: ORJ62843.1 (Hypothetical protein); ORJ63016.1 (Type I citrate synthase); sucC (succinate--CoA ligase subunit beta); sucD (succinate--CoA ligase subunit alpha); ORJ60235.1 (Dihydrolipoamide succinyltransferase); ORJ60236.1 (2-oxoglutarate dehydrogenase E1 component); ORJ59793.1 (Aconitate hydratase 1); ORJ57089.1 (Bifunctional aconitate hydratase 2/2-methylisocitrate dehydratase)
Mixed, incl. Molybdopterin cofactor binding, and Oxidoreductase activity, acting on other nitrogenous compounds as donors, oxygen as acceptor: ORJ62374.1 (Hypothetical protein); ORJ58581.1 (Formate dehydrogenase); ORJ57554.1 (Hypothetical protein); napA (Periplasmic nitrate reductase subunit alpha); napD (Hypothetical protein); ORJ57600.1 (Cytochrome C552)
Mixed, incl. Oxidoreductase activity, acting on CH or CH2 groups, quinone or similar compound as acceptor, and Acetylene hydratase activity: ORJ58560.1 (Hypothetical protein); ORJ58561.1 (4Fe-4S ferredoxin); ORJ58624.1 (Molybdopterin oxidoreductase); ORJ58562.1 (Hypothetical protein); ORJ58563.1 (Cytochrome C oxidase Cbb3)
Mixed, incl. NHL repeat, and Cytochrome c-552/4: ORJ62435.1 (Hypothetical protein); ORJ62436.1 (Hypothetical protein); ORJ62437.1 (Hypothetical protein); ORJ60664.1 (Hypothetical protein); ORJ55917.1 (Derived by automated computational analysis using gene prediction meth)
Nitrate reductase complex, and Nitrate transporter: ORJ54283.1 (Nitrate reductase subunit alpha); ORJ54284.1 (Nitrate reductase subunit beta); ORJ54285.1 (Nitrate reductase molybdenum cofactor assembly chaperone); ORJ54286.1 (Respiratory nitrate reductase subunit gamma); ORJ54287.1 (MFS transporter); ORJ54288.1 (Antiporter)
Mixed, incl. Ferredoxin hydrogenase activity, and Protein maturation: ORJ62854.1 (Carbamoyltransferase HypF); ORJ62186.1 ([Ni/Fe] hydrogenase small subunit); ORJ62187.1 (Hydrogenase 2 large subunit); ORJ62188.1 (Ni/Fe-hydrogenase, b-type cytochrome subunit); ORJ62189.1 (Hydrogenase expression/formation protein); ORJ59272.1 (Fe-S oxidoreductase); ORJ59273.1 (Heterodisulfide reductase); ORJ59274.1 (Methyl-viologen-reducing hydrogenase subunit delta); ORJ58716.1 (Hypothetical protein); ORJ58717.1 (Hypothetical protein); ORJ58718.1 (Hypothetical protein); ORJ58719.1 (Hypothetical protein); hypA (Hydrogenase maturation nickel metallochaperone HypA); ORJ58728.1 (Hydrogenase accessory protein HypB); ORJ58729.1 (Hydrogenase assembly protein HypC); ORJ58730.1 (Hydrogenase formation protein HypD); ORJ58731.1 (Hydrogenase expression/formation protein HypE); ORJ58737.1 (Oxidoreductase); ORJ58739.1 (Hypothetical protein); ORJ57699.1 (Ni/Fe hydrogenase subunit beta); ORJ57644.1 (Oxidoreductase); ORJ57645.1 (Derived by automated computational analysis using gene prediction meth); ORJ57646.1 (Ni/Fe hydrogenase subunit alpha); ORJ57647.1 (Hypothetical protein); ORJ57439.1 (Electron transporter); ORJ56049.1 ((Fe-S)-binding protein); ORJ56050.1 (Hypothetical protein)
Mixed, incl. NADH metabolic process, and 4Fe-4S dicluster domain: ORJ59272.1 (Fe-S oxidoreductase); ORJ59273.1 (Heterodisulfide reductase); ORJ59274.1 (Methyl-viologen-reducing hydrogenase subunit delta); ORJ58716.1 (Hypothetical protein); ORJ58717.1 (Hypothetical protein); ORJ58718.1 (Hypothetical protein); ORJ58719.1 (Hypothetical protein); ORJ58737.1 (Oxidoreductase); ORJ58739.1 (Hypothetical protein); ORJ57699.1 (Ni/Fe hydrogenase subunit beta); ORJ57644.1 (Oxidoreductase); ORJ57645.1 (Derived by automated computational analysis using gene prediction meth); ORJ57646.1 (Ni/Fe hydrogenase subunit alpha); ORJ57647.1 (Hypothetical protein); ORJ57439.1 (Electron transporter); ORJ56049.1 ((Fe-S)-binding protein); ORJ56050.1 (Hypothetical protein)
NADH metabolic process, and 4Fe-4S dicluster domain: ORJ58716.1 (Hypothetical protein); ORJ58717.1 (Hypothetical protein); ORJ58718.1 (Hypothetical protein); ORJ58719.1 (Hypothetical protein); ORJ58737.1 (Oxidoreductase); ORJ58739.1 (Hypothetical protein); ORJ57699.1 (Ni/Fe hydrogenase subunit beta); ORJ57644.1 (Oxidoreductase); ORJ57645.1 (Derived by automated computational analysis using gene prediction meth); ORJ57646.1 (Ni/Fe hydrogenase subunit alpha); ORJ57647.1 (Hypothetical protein)
4Fe-4S dicluster domain, and NADH metabolic process: ORJ58716.1 (Hypothetical protein); ORJ58717.1 (Hypothetical protein); ORJ58718.1 (Hypothetical protein); ORJ58719.1 (Hypothetical protein); ORJ58737.1 (Oxidoreductase); ORJ58739.1 (Hypothetical protein)
NADH metabolic process, and Peptidase A31 family: ORJ57699.1 (Ni/Fe hydrogenase subunit beta); ORJ57644.1 (Oxidoreductase); ORJ57645.1 (Derived by automated computational analysis using gene prediction meth); ORJ57646.1 (Ni/Fe hydrogenase subunit alpha); ORJ57647.1 (Hypothetical protein)
4Fe-4S dicluster domain, and LUD domain: ORJ59272.1 (Fe-S oxidoreductase); ORJ59273.1 (Heterodisulfide reductase); ORJ59274.1 (Methyl-viologen-reducing hydrogenase subunit delta); ORJ57439.1 (Electron transporter); ORJ56049.1 ((Fe-S)-binding protein); ORJ56050.1 (Hypothetical protein)
Protein maturation, and Nitrotoluene degradation: ORJ62854.1 (Carbamoyltransferase HypF); ORJ62186.1 ([Ni/Fe] hydrogenase small subunit); ORJ62187.1 (Hydrogenase 2 large subunit); ORJ62188.1 (Ni/Fe-hydrogenase, b-type cytochrome subunit); ORJ62189.1 (Hydrogenase expression/formation protein); hypA (Hydrogenase maturation nickel metallochaperone HypA); ORJ58728.1 (Hydrogenase accessory protein HypB); ORJ58729.1 (Hydrogenase assembly protein HypC); ORJ58730.1 (Hydrogenase formation protein HypD); ORJ58731.1 (Hydrogenase expression/formation protein HypE)
Protein maturation: hypA (Hydrogenase maturation nickel metallochaperone HypA); ORJ58728.1 (Hydrogenase accessory protein HypB); ORJ58729.1 (Hydrogenase assembly protein HypC); ORJ58730.1 (Hydrogenase formation protein HypD); ORJ58731.1 (Hydrogenase expression/formation protein HypE)
Nitrite reductase activity, and NHL repeat: ORJ62915.1 (Hypothetical protein); ORJ62916.1 (Hypothetical protein); ORJ63125.1 (Hypothetical protein); ORJ62917.1 (Hypothetical protein); ORJ62438.1 (Hypothetical protein)
Mixed, incl. TAT protein transport complex, and Copper ion binding: ORJ60548.1 (Hypothetical protein); ORJ59326.1 (Hypothetical protein); tatA (Sec-independent protein translocase TatA); tatA-2 (Sec-independent protein translocase TatA); ORJ58590.1 (Hypothetical protein); ORJ58591.1 (Derived by automated computational analysis using gene prediction meth); ORJ58592.1 (Hypothetical protein); tatC (Twin arginine-targeting protein translocase TatC); tatA-3 (Twin arginine-targeting protein translocase TatB); ORJ54965.1 (Hypothetical protein); ORJ52819.1 (Hypothetical protein); ORJ52820.1 (Hypothetical protein)
